Organism: Trichinella nativa. Proteins placed by automatic annotation (unreviewed entries).

Sub-pathway: (R)-mevalonate from acetyl-CoA
Step 2 of 3: hydroxymethylglutaryl-CoA synthase (EC 2.3.3.10). Genes: HMGCS-1 (T02_2830, A0A0V1LHK5)
  acetoacetyl-CoA + acetyl-CoA + H2O = (3S)-3-hydroxy-3-methylglutaryl-CoA + CoA + H(+) [RHEA:10188]
Step 3 of 3: hydroxymethylglutaryl-CoA reductase (NADPH) (EC 1.1.1.34). Genes: OV16 (T02_521, A0A0V1LJ86)
  (R)-mevalonate + 2 NADP(+) + CoA = (3S)-3-hydroxy-3-methylglutaryl-CoA + 2 NADPH + 2 H(+) [RHEA:15989]

Pathway: (R)-mevalonate biosynthesis (metabolic intermediate biosynthesis) in Trichinella nativa.
